Tetrahydrofolate interconversion in Chlorella sorokiniana

Class: One-carbon metabolism. Proteins placed by automatic annotation (unreviewed entries).

Member: glycine hydroxymethyltransferase (EC 2.1.2.1). Genes: C2E21_3819 (A0A2P6TS62), C2E21_1204 (A0A2P6U2U0), C2E21_0021 (A0A2P6U422)
  (6R)-5,10-methylene-5,6,7,8-tetrahydrofolate + glycine + H2O = (6S)-5,6,7,8-tetrahydrofolate + L-serine [RHEA:15481]
Other members. Genes: C2E21_4040 (A0A2P6TSZ3), C2E21_1115 (A0A2P6U1V9)
